Pyrroloquinoline quinone biosynthesis in Paracoccus alkenifer

Class: Cofactor biosynthesis. Proteins placed by automatic annotation (unreviewed entries).

Member: pyrroloquinoline-quinone synthase (EC 1.3.3.11). Genes: pqqC (SAMN04488075_0406, A0A1H6JMJ3)
  6-(2-amino-2-carboxyethyl)-7,8-dioxo-1,2,3,4,7,8-hexahydroquinoline-2,4-dicarboxylate + 3 O2 = pyrroloquinoline quinone + 2 H2O2 + 2 H2O + H(+) [RHEA:10692]
Member: PqqA peptide cyclase (EC 1.21.98.4). Genes: pqqE (SAMN04488075_0404, A0A1H6JRV8)
  [PQQ precursor protein] + S-adenosyl-L-methionine = E-Y cross-linked-[PQQ precursor protein] + 5'-deoxyadenosine + L-methionine + H(+) [RHEA:56836]
Other members. Genes: SAMN04488075_0405 (A0A1H6JIB0), pqqA (SAMN04488075_0408, A0A1H6JIL0), pqqB (SAMN04488075_0407, A0A1H6JQH0)
